Organism: Sedimentitalea arenosa. Proteins placed by automatic annotation (unreviewed entries).

Sub-pathway: succinyl-CoA from propanoyl-CoA
Step 1 of 3: propionyl-CoA carboxylase (EC 6.4.1.3). Genes: JF290_01670 (A0A8J7LUZ9)
  propanoyl-CoA + hydrogencarbonate + ATP = (S)-methylmalonyl-CoA + ADP + phosphate + H(+) [RHEA:23720]

Pathway: propanoyl-CoA degradation (metabolic intermediate metabolism) in Sedimentitalea arenosa.
